# Butanoate metabolism - Niabella insulamsoli
KEGG pathway nij00650
Organism: Niabella insulamsoli (Prokaryotes > Bacteria > Bacteroidota > Niabella)
Derived from the reference map by orthology, which does not show that the pathway is active here.
Only part of this genome's gene assignments is listed here.
Class: Metabolism > Carbohydrate metabolism

[Reactions]
- Acetyl-CoA <=> Acetoacetyl-CoA. 2 Acetyl-CoA <=> CoA + Acetoacetyl-CoA (R00238, EC 2.3.1.9). Catalysed by acetyl-CoA C-acetyltransferase: ABDK00_011260.
- Pyruvate => (S)-2-Acetolactate. (S)-2-Acetolactate + CO2 <=> 2 Pyruvate (R00226, EC 2.2.1.6). Catalysed by acetolactate synthase I/III small subunit: ilvN (ABDK00_003825).
- Pyruvate => Acetyl-CoA. 2 Reduced ferredoxin + Acetyl-CoA + CO2 + 2 H+ <=> 2 Oxidized ferredoxin + Pyruvate + CoA (R01196, EC 1.2.7.11). Catalysed by 2-oxoglutarate/2-oxoacid ferredoxin oxidoreductase subunit beta: ABDK00_016360.
